# Lipopolysaccharide biosynthesis - Klebsiella pasteurii
KEGG pathway kpas00540
Organism: Klebsiella pasteurii (Prokaryotes > Bacteria > Enterobacteria > Klebsiella)
Derived from the reference map by orthology, which does not show that the pathway is active here.
Class: Metabolism > Glycan biosynthesis and metabolism

Lipopolysaccharide (LPS) is the major component of the outer membrane of Gram-negative bacteria consisting of three domains: a hydrophobic anchor called lipid A, a non-repeating core oligosaccharide (OS) and a repetitive glycan polymer called O-antigen or O-polysaccharide (O-PS). The enzymes for the biosynthesis of lipid A are well conserved among Gram-negative bacterial species. The core OS connecting lipid A with O-antigen is divided into inner and outer parts. Five core types, K-12 and R1-R4, are identified in Escherichia coli, with the common inner part composed of Kdo (ketodeoxyoctulosonic acid) and Hep (heptose) residues and the outer part made of various sugar residues. O-antigen is the most variable part used for serotyping of pathogenic Escherichia coli, where about 170 types are known. All three domains are involved in toxicity, pathogenicity, antimicrobial resistance and other activities.

## KDO2-lipid A biosynthesis, Raetz pathway, LpxL-LpxM type (module M00060, complete in this genome)
1. UDP-N-acetyl-alpha-D-glucosamine => UDP-3-O-(3-hydroxytetradecanoyl)-N-acetylglucosamine. (3R)-3-Hydroxytetradecanoyl-[acyl-carrier protein] + UDP-N-acetyl-alpha-D-glucosamine <=> Acyl-carrier protein + UDP-3-O-(3-hydroxytetradecanoyl)-N-acetylglucosamine (R04567, EC 2.3.1.129). Catalysed by UDP-N-acetylglucosamine acyltransferase: lpxA (LUW96_11705).
2. UDP-3-O-(3-hydroxytetradecanoyl)-N-acetylglucosamine => UDP-3-O-(3-hydroxytetradecanoyl)-D-glucosamine. UDP-3-O-(3-hydroxytetradecanoyl)-N-acetylglucosamine + H2O <=> UDP-3-O-(3-hydroxytetradecanoyl)-D-glucosamine + Acetate (R04587, EC 3.5.1.108). Catalysed by UDP-3-O-[3-hydroxymyristoyl] N-acetylglucosamine deacetylase: lpxC (LUW96_11230).
3. UDP-3-O-(3-hydroxytetradecanoyl)-D-glucosamine => UDP-2,3-bis(3-hydroxytetradecanoyl)glucosamine. UDP-3-O-(3-hydroxytetradecanoyl)-D-glucosamine + (3R)-3-Hydroxytetradecanoyl-[acyl-carrier protein] <=> UDP-2,3-bis(3-hydroxytetradecanoyl)glucosamine + Acyl-carrier protein (R04550, EC 2.3.1.191). Catalysed by UDP-3-O-[3-hydroxymyristoyl] glucosamine N-acyltransferase: lpxD (LUW96_11695).
4. UDP-2,3-bis(3-hydroxytetradecanoyl)glucosamine => Lipid X. UDP-2,3-bis(3-hydroxytetradecanoyl)glucosamine + H2O <=> UMP + Lipid X (R04549, EC 3.6.1.54). Catalysed by UDP-2,3-diacylglucosamine hydrolase: lpxH (LUW96_13600).
5. UDP-2,3-bis(3-hydroxytetradecanoyl)glucosamine + Lipid X => Lipid A disaccharide. UDP-2,3-bis(3-hydroxytetradecanoyl)glucosamine + Lipid X <=> UDP + Lipid A disaccharide (R04606, EC 2.4.1.182). Catalysed by lipid-A-disaccharide synthase: lpxB (LUW96_11710).
6. Lipid A disaccharide => 2,3,2'3'-Tetrakis(3-hydroxytetradecanoyl)-D-glucosaminyl-1,6-beta-D-glucosamine 1,4'-bisphosphate. ATP + Lipid A disaccharide <=> ADP + 2,3,2'3'-Tetrakis(3-hydroxytetradecanoyl)-D-glucosaminyl-1,6-beta-D-glucosamine 1,4'-bisphosphate (R04657, EC 2.7.1.130). Catalysed by tetraacyldisaccharide 4'-kinase: lpxK (LUW96_16765).
7. 2,3,2'3'-Tetrakis(3-hydroxytetradecanoyl)-D-glucosaminyl-1,6-beta-D-glucosamine 1,4'-bisphosphate => 3-Deoxy-D-manno-octulosonyl-lipid IV(A). 2,3,2'3'-Tetrakis(3-hydroxytetradecanoyl)-D-glucosaminyl-1,6-beta-D-glucosamine 1,4'-bisphosphate + CMP-3-deoxy-D-manno-octulosonate <=> 3-Deoxy-D-manno-octulosonyl-lipid IV(A) + CMP (R04658, EC 2.4.99.12). Catalysed by 3-deoxy-D-manno-octulosonic-acid transferase: waaA (LUW96_05855).
8. 3-Deoxy-D-manno-octulosonyl-lipid IV(A) => KDO2-lipid IVA. 3-Deoxy-D-manno-octulosonyl-lipid IV(A) + CMP-3-deoxy-D-manno-octulosonate <=> KDO2-lipid IVA + CMP (R05074, EC 2.4.99.13). Catalysed by 3-deoxy-D-manno-octulosonic-acid transferase: waaA.
9. KDO2-lipid IVA => Lauroyl-KDO2-lipid IV(A). Dodecanoyl-[acyl-carrier protein] + KDO2-lipid IVA <=> Lauroyl-KDO2-lipid IV(A) + Acyl-carrier protein (R05146, EC 2.3.1.241). Catalysed by Kdo2-lipid IVA lauroyltransferase/acyltransferase: LUW96_17800.
10. Lauroyl-KDO2-lipid IV(A) => KDO2-lipid A. Tetradecanoyl-[acp] + Lauroyl-KDO2-lipid IV(A) <=> KDO2-lipid A + Acyl-carrier protein (R05075, EC 2.3.1.243). Catalysed by lauroyl-Kdo2-lipid IVA myristoyltransferase: lpxM (LUW96_24510).

## Further reactions
1-Dephospho-KDO2-lipid A => 1-PEtN-KDO2-lipid A. Phosphatidylethanolamine + 1-Dephospho-KDO2-lipid A <=> Diacylglycerol + 1-PEtN-KDO2-lipid A (R12202, EC 2.7.8.43). Catalysed by lipid A ethanolaminephosphotransferase: eptA (LUW96_15750).
Undecaprenyl phosphate alpha-L-Ara4N + 2,3,2'3'-Tetrakis(3-hydroxytetradecanoyl)-D-glucosaminyl-1,6-beta-D-glucosamine 1,4'-bisphosphate => Lipid IIA. Undecaprenyl phosphate alpha-L-Ara4N + 2,3,2'3'-Tetrakis(3-hydroxytetradecanoyl)-D-glucosaminyl-1,6-beta-D-glucosamine 1,4'-bisphosphate <=> Lipid IIA + di-trans,poly-cis-Undecaprenyl phosphate (R09773, EC 2.4.2.43). Catalysed by 4-amino-4-deoxy-L-arabinose transferase: arnT (LUW96_04990).
Lipid IIA => Lipid IIB. Palmitoylphosphatidylcholine + Lipid IIA <=> 2-Acyl-sn-glycero-3-phosphocholine + Lipid IIB (R12206, EC 2.3.1.251). Catalysed by lipid IVA palmitoyltransferase: pagP (LUW96_14870), pagP (LUW96_24965).
2,3,2'3'-Tetrakis(3-hydroxytetradecanoyl)-D-glucosaminyl-1,6-beta-D-glucosamine 1,4'-bisphosphate => Lipid IVB. Palmitoylphosphatidylcholine + 2,3,2'3'-Tetrakis(3-hydroxytetradecanoyl)-D-glucosaminyl-1,6-beta-D-glucosamine 1,4'-bisphosphate <=> 2-Acyl-sn-glycero-3-phosphocholine + Lipid IVB (R12187, EC 2.3.1.251). Catalysed by lipid IVA palmitoyltransferase: pagP.
Undecaprenyl phosphate alpha-L-Ara4N + Lipid IVB => Lipid IIB. Undecaprenyl phosphate alpha-L-Ara4N + Lipid IVB <=> Lipid IIB + di-trans,poly-cis-Undecaprenyl phosphate (R12207, EC 2.4.2.43). Catalysed by 4-amino-4-deoxy-L-arabinose transferase: arnT.
Deacyl-lipid IVA => Deacyl-lipid IVB. Palmitoylphosphatidylcholine + Deacyl-lipid IVA <=> 2-Acyl-sn-glycero-3-phosphocholine + Deacyl-lipid IVB (R12200, EC 2.3.1.251). Catalysed by lipid IVA palmitoyltransferase: pagP.
KDO2-lipid IVA => (9Z)-Hexadec-9-enoyl-KDO2-lipid IV(A). Hexadecenoyl-[acyl-carrier protein] + KDO2-lipid IVA <=> (9Z)-Hexadec-9-enoyl-KDO2-lipid IV(A) + Acyl-carrier protein (R10906, EC 2.3.1.242). Catalysed by KDO2-lipid IV(A) palmitoleoyltransferase: lpxP (LUW96_18250).
(9Z)-Hexadec-9-enoyl-KDO2-lipid IV(A) => Palmitoleoyl-myristoyl-KDO2-lipid A. Tetradecanoyl-[acp] + (9Z)-Hexadec-9-enoyl-KDO2-lipid IV(A) <=> Palmitoleoyl-myristoyl-KDO2-lipid A + Acyl-carrier protein (R12197, EC 2.3.1.243). Catalysed by lauroyl-Kdo2-lipid IVA myristoyltransferase: lpxM.
Undecaprenyl phosphate alpha-L-Ara4N + KDO2-lipid A => alpha-Kdo-(2->4)-alpha-Kdo-(2->6)-[4-P-L-Ara4N]-lipid A. KDO2-lipid A + Undecaprenyl phosphate alpha-L-Ara4N <=> alpha-Kdo-(2->4)-alpha-Kdo-(2->6)-[4-P-L-Ara4N]-lipid A + di-trans,poly-cis-Undecaprenyl phosphate (R09781, EC 2.4.2.43). Catalysed by 4-amino-4-deoxy-L-arabinose transferase: arnT.
KDO2-lipid A => KDO2-lipid A 1-diphosphate. di-trans,poly-cis-Undecaprenyl diphosphate + KDO2-lipid A <=> di-trans,poly-cis-Undecaprenyl phosphate + KDO2-lipid A 1-diphosphate (R11186, EC 2.7.4.29). Catalysed by Kdo2-lipid A phosphotransferase: LUW96_26615.
KDO2-lipid A => PEtN-KDO2-lipid A. Phosphatidylethanolamine + KDO2-lipid A <=> 1,2-Diacyl-sn-glycerol + PEtN-KDO2-lipid A (R11204, EC 2.7.8.42). Catalysed by KDO II ethanolaminephosphotransferase: eptB (LUW96_05440).
KDO2-lipid A => KDO2-lipid A 1-(2-aminoethyl diphosphate). Phosphatidylethanolamine + KDO2-lipid A <=> Diacylglycerol + KDO2-lipid A 1-(2-aminoethyl diphosphate) (R11555, EC 2.7.8.43). Catalysed by lipid A ethanolaminephosphotransferase: eptA.
KDO2-lipid A 1-(2-aminoethyl diphosphate) => KDO2-lipid A 1,4'-bis(2-aminoethyl diphosphate). Phosphatidylethanolamine + KDO2-lipid A 1-(2-aminoethyl diphosphate) <=> Diacylglycerol + KDO2-lipid A 1,4'-bis(2-aminoethyl diphosphate) (R11557, EC 2.7.8.43). Catalysed by lipid A ethanolaminephosphotransferase: eptA.
KDO2-lipid A => C16-KDO2-lipid A. Palmitoylphosphatidylcholine + KDO2-lipid A <=> 2-Acyl-sn-glycero-3-phosphocholine + C16-KDO2-lipid A (R12211, EC 2.3.1.251). Catalysed by lipid IVA palmitoyltransferase: pagP.
Octadecanoyl-[acyl-carrier protein] + H. pylori KDO2-lipid IVA <=> Stearoyl-KDO2-lipid IVA + Acyl-carrier protein (R12193, EC 2.3.1.-). Catalysed by Kdo2-lipid IVA lauroyltransferase/acyltransferase: LUW96_17800.
3-Deoxy-D-manno-octulosonyl-lipid IV(A) + CMP-3-deoxy-D-manno-octulosonate <=> Di[3-deoxy-D-manno-octulosonyl]-lipid IV(A) + CMP (R06285, EC 2.4.99.13). Catalysed by 3-deoxy-D-manno-octulosonic-acid transferase: waaA.

## Other genes on the map
rfaF (LUW96_05805): ADP-heptose--LPS heptosyltransferase RfaF [K02843; EC 2.4.99.24]
rfaC (LUW96_05810): lipopolysaccharide heptosyltransferase RfaC [K02841; EC 2.4.99.23]
rfaQ (LUW96_05835): putative lipopolysaccharide heptosyltransferase III [K02849; EC 2.4.99.25]
LUW96_05840: UDP-glucose:(heptosyl)LPS alpha-1,3-glucosyltransferase [K02844; EC 2.4.1.-]
LUW96_05850: heptose III glucuronosyltransferase [K19354; EC 2.4.1.-]

## Compounds on the reference map, across all species
UDP-N-acetyl-alpha-D-glucosamine; Acyl-carrier protein; 3-Deoxy-D-manno-octulosonate; Octadecanoyl-[acyl-carrier protein]; CMP-3-deoxy-D-manno-octulosonate; UDP-2,3-bis(3-hydroxytetradecanoyl)glucosamine; UDP-3-O-(3-hydroxytetradecanoyl)-N-acetylglucosamine; Lipid X; 2,3,2'3'-Tetrakis(3-hydroxytetradecanoyl)-D-glucosaminyl-1,6-beta-D-glucosamine 1,4'-bisphosphate; Lipid A disaccharide; Dodecanoyl-[acyl-carrier protein]; Tetradecanoyl-[acp]; UDP-3-O-(3-hydroxytetradecanoyl)-D-glucosamine; 3-Deoxy-D-manno-octulosonyl-lipid IV(A); KDO2-lipid IVA; KDO2-lipid A; Lauroyl-KDO2-lipid IV(A); ADP-L-glycero-beta-D-manno-heptose; Undecaprenyl phosphate alpha-L-Ara4N; 4-O-Phospho-alpha-Kdo-(2->6)-lipid IVA; Lipid IIA; alpha-Kdo-(2->4)-alpha-Kdo-(2->6)-[4-P-L-Ara4N]-lipid A; (9Z)-Hexadec-9-enoyl-KDO2-lipid IV(A); KDO2-lipid A 1-diphosphate; PEtN-KDO2-lipid A; KDO2-lipid A 1-(2-aminoethyl diphosphate); KDO2-lipid A 1,4'-bis(2-aminoethyl diphosphate); Lipid IVB; Deacyl-lipid IVB; Deacyl-lipid IVA; H. pylori KDO2-lipid A; Palmitoleoyl-myristoyl-KDO2-lipid A; 3'-O-Deacylated KDO2-lipid A; C16-KDO2-lipid A; 1-Dephospho-KDO2-lipid A; 1-PEtN-KDO2-lipid A; 1-PEtN-KDO-lipid A; 4'-Dephosphorylated 1-PEtN-KDO-lipid A; H. pylori KDO-lipid A; Stearoyl-KDO2-lipid IVA; Lipid IIB; (S)-2-Hydroxymyristate-modified lipid A; H. pylori KDO2-lipid IVA

## Modules complete in this genome
KDO2-lipid A biosynthesis, Raetz pathway, LpxL-LpxM type (M00060)

## Related pathways
Amino sugar and nucleotide sugar metabolism; Biosynthesis of various nucleotide sugars
